A KEGG organism pathway
Organism: Streptomyces violaceoruber (Prokaryotes > Bacteria > Actinomycetota > Streptomyces)
Projected from a reference pathway through KEGG orthologs, so not all of it need apply to this organism.

Reaction sequence 1:
1. Propanoyl-CoA => (S)-Methylmalonyl-CoA. ATP + Propanoyl-CoA + HCO3- <=> ADP + Orthophosphate + (S)-Methylmalonyl-CoA (R01859, EC 6.4.1.3). Catalysed by acetyl-CoA/propionyl-CoA/long-chain acyl-CoA carboxylase, biotin carboxylase, biotin carboxyl carrier protein: B1H20_22955; propionyl-CoA/long-chain acyl-CoA carboxylase carboxyl transferase subunit: B1H20_22975; acyl-CoA carboxylase epsilon subunit: B1H20_22970.
2. (S)-Methylmalonyl-CoA <=> (R)-Methylmalonyl-CoA. (R)-Methylmalonyl-CoA <=> (S)-Methylmalonyl-CoA (R02765, EC 5.1.99.1). Catalysed by methylmalonyl-CoA/ethylmalonyl-CoA epimerase: B1H20_25355.
3. (R)-Methylmalonyl-CoA <=> Succinyl-CoA (R00833, EC 5.4.99.2). Catalysed by methylmalonyl-CoA mutase: B1H20_00865, B1H20_00870.

Further reactions:
- Propanoyl-CoA <=> Propenoyl-CoA. Propanoyl-CoA + Oxygen <=> Propenoyl-CoA + Hydrogen peroxide (R12356, EC 1.3.3.6). Catalysed by acyl-CoA oxidase: B1H20_01480, B1H20_02640.
- Propenoyl-CoA <=> 3-Hydroxypropionyl-CoA. 3-Hydroxypropionyl-CoA <=> Propenoyl-CoA + H2O (R03045, EC 4.2.1.17). Catalysed by enoyl-CoA hydratase: B1H20_25660, B1H20_30100; 3-hydroxyacyl-CoA dehydrogenase / enoyl-CoA hydratase / 3-hydroxybutyryl-CoA epimerase: B1H20_29740, B1H20_31430.
- 3-Oxopropanoate => Acetyl-CoA. 3-Oxopropanoate + CoA + NAD+ <=> Acetyl-CoA + CO2 + NADH + H+ (R00705, EC 1.2.1.18, 1.2.1.27). Catalysed by malonate-semialdehyde dehydrogenase (acetylating) / methylmalonate-semialdehyde dehydrogenase: B1H20_10615, B1H20_30120.
- 3-Oxopropanoate => Acetyl-CoA. 3-Oxopropanoate + CoA + NADP+ <=> Acetyl-CoA + CO2 + NADPH + H+ (R00706, EC 1.2.1.18). Catalysed by malonate-semialdehyde dehydrogenase (acetylating) / methylmalonate-semialdehyde dehydrogenase: B1H20_10615, B1H20_30120.
- Oxaloacetate + Propanoyl-CoA <=> 2-Methylcitrate. 2-Methylcitrate + CoA <=> Propanoyl-CoA + Oxaloacetate + H2O (R00931, EC 2.3.3.5). Catalysed by 2-methylcitrate synthase: B1H20_03600.
- 2-Methylcitrate => (Z)-But-2-ene-1,2,3-tricarboxylate. 2-Methylcitrate <=> (Z)-But-2-ene-1,2,3-tricarboxylate + H2O (R04424, EC 4.2.1.79). Catalysed by 2-methylcitrate dehydratase: B1H20_03605.
- (Z)-But-2-ene-1,2,3-tricarboxylate <=> (2S,3R)-3-Hydroxybutane-1,2,3-tricarboxylate. (2S,3R)-3-Hydroxybutane-1,2,3-tricarboxylate <=> (Z)-But-2-ene-1,2,3-tricarboxylate + H2O (R04425, EC 4.2.1.99). Catalysed by aconitate hydratase A / 2-methylisocitrate dehydratase: B1H20_28420.
- (2S,3R)-3-Hydroxybutane-1,2,3-tricarboxylate <=> Succinate. (2S,3R)-3-Hydroxybutane-1,2,3-tricarboxylate <=> Pyruvate + Succinate (R00409, EC 4.1.3.30). Catalysed by isocitrate/methylisocitrate lyase: B1H20_00980.
- Propanoyl-CoA <=> Propionyladenylate. Propionyladenylate + CoA <=> AMP + Propanoyl-CoA (R00926, EC 6.2.1.1). Catalysed by acetyl-CoA synthetase: B1H20_29365.
- Propionyladenylate <=> Propanoate. ATP + Propanoate <=> Diphosphate + Propionyladenylate (R01354, EC 6.2.1.1). Catalysed by acetyl-CoA synthetase: B1H20_29365.
- Propanoate <=> Propanoyl-CoA. ATP + Propanoate + CoA <=> ADP + Orthophosphate + Propanoyl-CoA (R00920, EC 6.2.1.13). Catalysed by acetate---CoA ligase (ADP-forming): B1H20_20725.
- Propanoyl phosphate <=> Propanoyl-CoA. Propanoyl-CoA + Orthophosphate <=> Propanoyl phosphate + CoA (R00921, EC 2.3.1.8). Catalysed by phosphate acetyltransferase: B1H20_25505.
- Thiamin diphosphate + 2-Oxobutanoate => 2-(alpha-Hydroxypropyl)thiamine diphosphate. 2-Oxobutanoate + Thiamin diphosphate <=> 2-(alpha-Hydroxypropyl)thiamine diphosphate + CO2 (R10996, EC 1.2.4.4). Catalysed by 2-oxoisovalerate dehydrogenase E1 component subunit alpha: B1H20_16425, B1H20_16510; 2-oxoisovalerate dehydrogenase E1 component subunit beta: B1H20_16420, B1H20_16505.
- 2-(alpha-Hydroxypropyl)thiamine diphosphate + Enzyme N6-(lipoyl)lysine <=> Enzyme N6-(S-propyldihydrolipoyl)lysine + Thiamin diphosphate (R10997, EC 1.2.4.4). Catalysed by 2-oxoisovalerate dehydrogenase E1 component subunit alpha: B1H20_16425, B1H20_16510; 2-oxoisovalerate dehydrogenase E1 component subunit beta: B1H20_16420, B1H20_16505.
- Enzyme N6-(S-propyldihydrolipoyl)lysine => Enzyme N6-(dihydrolipoyl)lysine + Propanoyl-CoA. Propanoyl-CoA + Enzyme N6-(dihydrolipoyl)lysine <=> CoA + Enzyme N6-(S-propyldihydrolipoyl)lysine (R10998, EC 2.3.1.168). Catalysed by 2-oxoisovalerate dehydrogenase E2 component (dihydrolipoyl transacylase): B1H20_16415, B1H20_16500.
- Enzyme N6-(dihydrolipoyl)lysine => Enzyme N6-(lipoyl)lysine. Enzyme N6-(dihydrolipoyl)lysine + NAD+ <=> Enzyme N6-(lipoyl)lysine + NADH + H+ (R07618, EC 1.8.1.4). Catalysed by dihydrolipoyl dehydrogenase: B1H20_07775.
- Propanoate <=> Propanoyl phosphate. ATP + Propanoate <=> ADP + Propanoyl phosphate (R01353, EC 2.7.2.1). Catalysed by acetate kinase: B1H20_25500.
- beta-Alanine <=> 3-Oxopropanoate. beta-Alanine + 2-Oxoglutarate <=> 3-Oxopropanoate + L-Glutamate (R00908, EC 2.6.1.19). Catalysed by 4-aminobutyrate aminotransferase: B1H20_29815; 4-aminobutyrate aminotransferase / (S)-3-amino-2-methylpropionate transaminase / 5-aminovalerate transaminase: B1H20_26890.
- Acetyl-CoA => Malonyl-CoA. ATP + Acetyl-CoA + HCO3- <=> ADP + Orthophosphate + Malonyl-CoA (R00742, EC 6.4.1.2). Catalysed by acetyl-CoA/propionyl-CoA/long-chain acyl-CoA carboxylase, biotin carboxylase, biotin carboxyl carrier protein: B1H20_22955.
- (S)-Methylmalonate semialdehyde => Propanoyl-CoA. (S)-Methylmalonate semialdehyde + CoA + NAD+ <=> Propanoyl-CoA + CO2 + NADH + H+ (R00935, EC 1.2.1.27). Catalysed by malonate-semialdehyde dehydrogenase (acetylating) / methylmalonate-semialdehyde dehydrogenase: B1H20_10615, B1H20_30120.
- Succinate <=> Succinyl-CoA. ATP + Succinate + CoA <=> ADP + Orthophosphate + Succinyl-CoA (R00405, EC 6.2.1.5). Catalysed by succinyl-CoA synthetase alpha subunit: B1H20_22325; succinyl-CoA synthetase beta subunit: B1H20_22320.

Other genes on the map:
- B1H20_15035: acetyl-coenzyme

Name of this pathway: Propanoate metabolism - Streptomyces violaceoruber
KEGG pathway svu00640
Class: Metabolism > Carbohydrate metabolism

Modules complete in this genome:
- Propanoyl-CoA metabolism, propanoyl-CoA => succinyl-CoA (M00741)
- Methylcitrate cycle (M00982)
